# MAPK signaling pathway - Vulpes lagopus (Arctic fox)
KEGG pathway vlg04010
Organism: Vulpes lagopus (Arctic fox) (Eukaryotes > Animals > Mammals > Carnivora)
Projected from a reference pathway through KEGG orthologs, so not all of it need apply to this organism.
Class: Environmental Information Processing > Signal transduction

The mitogen-activated protein kinase (MAPK) cascade is a highly conserved module that is involved in various cellular functions, including cell proliferation, differentiation and migration. Mammals express at least four distinctly regulated groups of MAPKs, extracellular signal-related kinases (ERK)-1/2, Jun amino-terminal kinases (JNK1/2/3), p38 proteins (p38alpha/beta/gamma/delta) and ERK5, that are activated by specific MAPKKs: MEK1/2 for ERK1/2, MKK3/6 for the p38, MKK4/7 (JNKK1/2) for the JNKs, and MEK5 for ERK5. Each MAPKK, however, can be activated by more than one MAPKKK, increasing the complexity and diversity of MAPK signalling. Presumably each MAPKKK confers responsiveness to distinct stimuli. For example, activation of ERK1/2 by growth factors depends on the MAPKKK c-Raf, but other MAPKKKs may activate ERK1/2 in response to pro-inflammatory stimuli.

Interactions and regulation (reference wiring, genes placed by orthology)
* Key: -> activation, -| inhibition, => induced expression, =| repressed expression, --- binding, -+- dissociation, ..> indirect effect, -/- lost interaction, ... state change.
* 3',5'-Cyclic AMP -> RAPGEF2; PRKACB/PRKACA
* RAPGEF2 -> HRAS group (HRAS, KRAS, NRAS, RRAS, RRAS2, MRAS, 121482551 [RRAS2])
* HRAS group -> BRAF; RAF1; ARAF
* HRAS group is linked to MAP3K1 (relation type not given)
* ARAF -> MAP2K1; MAP2K2 (phosphorylation)
* MAP2K2 phosphorylates MAPK1/MAPK3
* MAPK1/MAPK3 --- LAMTOR3/121483301 [LAMTOR3]
* MAPK1/MAPK3 phosphorylates MAPT, STMN1, PLA2G4A group (PLA2G4A, PLA2G4F, PLA2G4D, PLA2G4E, 121484241 [PLA2G4]), MKNK1/MKNK2, RPS6KA6 group (RPS6KA6, RPS6KA3, RPS6KA2, RPS6KA1), ELK1, ELK4 and the complex of MYC + MAX
* LAMTOR3/121483301 [LAMTOR3] --- MAP2K1; MAP2K2
* MAP2K1 phosphorylates MAPK1/MAPK3
* RPS6KA6 group phosphorylates ATF4
* MKNK1/MKNK2 phosphorylates ATF4
* RAF1 phosphorylates MAP2K1 and MAP2K2
* BRAF phosphorylates MAP2K1 and MAP2K2
* MAP3K1 phosphorylates CHUK/IKBKB/IKBKG, MAP2K4, MAP2K1 and MAP2K2
* CHUK/IKBKB/IKBKG ..> NFKB1/NFKB2/RELA
* MAP2K4 --- MAPK8IP3; CRK/CRKL; FLNA; ARRB1/ARRB2
* MAP2K4 phosphorylates MAPK8/MAPK10/MAPK9
* MAPK8IP3 --- MAP3K1
* MAPK8/MAPK10/MAPK9 --- MAPK8IP3; CRK/CRKL
* MAPK8/MAPK10/MAPK9 phosphorylates JUN/FOS, JUND, ELK1 and TP53
* MAPK8/MAPK10/MAPK9 -| NFATC1; NFATC3 (phosphorylation)
* PRKACB/PRKACA phosphorylates RAP1A/RAP1B/121476667 [RAP1B]
* RAP1A/RAP1B/121476667 [RAP1B] -> BRAF
* Diacylglycerol -> PRKCA/PRKCB/PRKCG; PRKACB/PRKACA
* PRKCA/PRKCB/PRKCG phosphorylates HRAS group and RAF1
* CACNA1A group (CACNA1A, CACNA1B, CACNA1C, CACNA1D, CACNA1E, CACNA1F, CACNA1G, CACNA1H, CACNA1I, CACNA1S, CACNA2D1, CACNA2D2, CACNA2D3, CACNA2D4, CACNB1, CACNB2, CACNB4, CACNG1, CACNG2, CACNG3, CACNG4, CACNG5, CACNG6, CACNG7, CACNG8) is linked to RASGRF1/RASGRF2 and RASGRP1 group (RASGRP1, RASGRP2, RASGRP3, RASGRP4) via Calcium cation
* RASGRP1 group -> HRAS group
* RASGRF1/RASGRF2 -> HRAS group
* EGF group (EGF, TGFA, EREG, AREG, FGF1, FGF2, FGF3, FGF6, FGF16, FGF7, FGF8, FGF18, FGF10, FGF20, FGF5, FGF22, FGF9, FGF17, FGF4, FGF19, FGF21, FGF23, NGF, BDNF, NTF3, NTF4, INS, IGF1, IGF2, PDGFA, PDGFB, PDGFC, PDGFD, CSF1, KITLG, FLT3LG, VEGFA, VEGFB, PGF, VEGFD, VEGFC, HGF, ANGPT1, ANGPT2, ANGPT4, EFNA3, EFNA5, EFNA2, EFNA1, GDNF, NRTN, ARTN, PSPN, 121495413 [NRTN]) -> EGFR group (EGFR, ERBB2, ERBB3, ERBB4, FGFR1, FGFR2, FGFR3, FGFR4, NGFR, NTRK1, NTRK2, INSR, IGF1R, PDGFRA, PDGFRB, CSF1R, KIT, FLT3, FLT1, FLT4, KDR, MET, TEK, EPHA2, RET)
* GNA12/GNG12/GNG14 -> RASA2
* RASA2 -| HRAS group
* SOS1/SOS2 --- GRB2
* SOS1/SOS2 -> HRAS group
* GRB2 --- EGFR group
* NF1 -| HRAS group
* RASA1 -| HRAS group
* PTPRR group (PTPRR, PTPN5, PTPN7, DUSP3) -| MAPK1/MAPK3 (dephosphorylation)
* DUSP1 group (DUSP1, DUSP8, DUSP16, DUSP5, DUSP4, DUSP2, DUSP7, DUSP6, DUSP9, DUSP10) -| MAPK1/MAPK3 (dephosphorylation)
* HSPA1L group (HSPA1L, HSPA1A, HSPA8, 121474768 [HSPA1_6_8], 121482391 [HSPA1_6_8], 121489045 [HSPA1_6_8], 121492139 [HSPA1_6_8], 121495586 [HSPA1_6_8]) -| MAPK8/MAPK10/MAPK9
* PPP3CB group (PPP3CB, PPP3CA, PPP3CC, PPP3R1, PPP3R2) dephosphorylates NFATC1 and NFATC3
* the complex of SRF + ELK4 + ELK1 => FOS
* SRF --- ELK1; ELK4
* RAC1 group (RAC1, CDC42, RAC2, RAC3, 121479474 [RAC1], 121484133 [CDC42], 121496975 [CDC42]) -> MAP3K1; PAK1/PAK2
* PAK1/PAK2 phosphorylates MAP3K2/MAP3K3
* PASD1/MAP4K4 phosphorylates MAP3K1
* MAP4K3 phosphorylates MAP3K1
* MAP3K9/MAP3K10/MAP3K21 phosphorylates MAP2K7
* MAP2K7 --- MAPK8IP3
* MAP2K7 phosphorylates MAPK8/MAPK10/MAPK9
* MAP3K8 phosphorylates MAP3K14, CHUK/IKBKB/IKBKG, MAP2K1 and MAP2K2
* MAP3K14 ..> NFKB1/NFKB2/RELA
* MAP3K14 phosphorylates CHUK/IKBKB/IKBKG
* PPM1A -| MAP2K3; MAP2K6; MAP2K7; MAP2K4 (dephosphorylation)
* MAP2K6 phosphorylates MAPK14 group (MAPK14, MAPK13, MAPK11, MAPK12)
* MAPK14 group phosphorylates ATF2, ELK1, TP53, ELK4, DDIT3, MAX, MEF2C, MAPKAPK5, MAPKAPK2/MAPKAPK3, RPS6KA5/RPS6KA4 and CDC25B
* RPS6KA5/RPS6KA4 phosphorylates ATF4
* MAPKAPK2/MAPKAPK3 phosphorylates HSPB1 and ATF4
* MAPKAPK5 phosphorylates HSPB1
* MAP2K3 phosphorylates MAPK14 group
* MAPK8IP1 --- MAPK8/MAPK10/MAPK9; MAP2K7; MAP3K11; MAP4K1
* MAP4K1 phosphorylates MAP3K11
* MAP3K11 --- MAPK8IP3
* MAP3K11 phosphorylates MAP2K7
* DUSP8 group (DUSP8, DUSP16, DUSP5, DUSP4, DUSP2, DUSP7, DUSP9, DUSP10) -| MAPK8/MAPK10/MAPK9; MAPK14 group (dephosphorylation)
* MECOM -| MAPK8/MAPK10/MAPK9
* TNF -> TNFRSF1A
* TNFRSF1A is linked to TRADD (relation type not given)
* TRADD -> TRAF2
* TRADD -> CASP3 (indirect effect)
* CASP3 -> STK4/STK3; PAK1/PAK2; MAP3K1
* TRAF2 -> MAP4K2; MAP3K5; MAP3K1; TAB1
* TAB1 -> MAP3K7
* MAP3K7 phosphorylates MAP3K14, CHUK/IKBKB/IKBKG, MAP2K3, MAP2K6 and NLK
* MAP3K5 phosphorylates MAP2K3 and MAP2K6
* IL1A/IL1B -> IL1R1
* IL1R1 -> MYD88
* MYD88 -> IRAK1/IRAK4
* IRAK1/IRAK4 -> TRAF6 (indirect effect)
* TRAF6 --- TAB1
* FASLG -> 121475736 [TNFRSF6]
* 121475736 [TNFRSF6] -> DAXX
* DAXX -> MAP3K5
* TGFB1/TGFB2/TGFB3 -> TGFBR2/TGFBR1
* TGFBR2/TGFBR1 -> DAXX
* Lipopolysaccharide -> CD14
* CD14 ..> TAB1
* MAP3K12/MAP3K13 phosphorylates MAP2K7
* MAP3K20 phosphorylates MAP2K7
* MAP3K6 phosphorylates MAP2K3 and MAP2K6
* AKT2 group (AKT2, AKT3, AKT1, 121482375 [AKT]) -| MAP3K5; MAP2K4 (phosphorylation)
* PTPRR group -| MAPK8/MAPK10/MAPK9; MAPK14 group (dephosphorylation)
* GADD45G/GADD45A/GADD45B -> MAP3K4
* MAP3K4 -> MAP2K3; MAP2K6 (phosphorylation)
* TAB2 --- TRAF6
* TAB2 -> MAP3K7
* ECSIT --- TRAF6
* TAOK1/TAOK3/TAOK2 -> MAP2K3; MAP2K6 (phosphorylation)
* PPM1B -| MAP3K7 (dephosphorylation)
* PPP5C -| MAP3K5 (dephosphorylation)
* MAP2K5 phosphorylates MAPK7
* MAPK7 phosphorylates NR4A1

Genes
* CASP3 (121489913): caspase-3 isoform X1 [K02187; EC 3.4.22.56]
* DAXX (121497399): death domain-associated protein 6 isoform X1 [K02308]
* NFKB1 (121492781): nuclear factor NF-kappa-B p105 subunit isoform X1 [K02580]
* NGF (121490401): beta-nerve growth factor [K02582]
* NGFR (121473983): tumor necrosis factor receptor superfamily member 16 [K02583]
* PRKCA (121473288): protein kinase C alpha type isoform X1 [K02677; EC 2.7.11.13]
* HRAS (121472124): GTPase HRas isoform X1 [K02833]
* SOS1 (121491936): son of sevenless homolog 1 isoform X1 [K03099]
* SOS2 (121493142): son of sevenless homolog 2 isoform X1 [K03099]
* TNF (121500453): tumor necrosis factor [K03156]
* TNFRSF1A (121480007): tumor necrosis factor receptor superfamily member 1A isoform X1 [K03158]
* TRADD (121499974): tumor necrosis factor receptor type 1-associated DEATH domain protein isoform X1 [K03171]
* TRAF2 (121473786): TNF receptor-associated factor 2 isoform X1 [K03173; EC 2.3.2.27]
* TRAF6 (121471306): TNF receptor-associated factor 6 [K03175; EC 2.3.2.27]
* NTRK1 (121484071): high affinity nerve growth factor receptor [K03176; EC 2.7.10.1]
* HSPA1L (121473836): heat shock 70 kDa protein 1-like [K03283]
* 121474768: LOW QUALITY PROTEIN: heat shock cognate 71 kDa protein-like [K03283]
* 121482391: LOW QUALITY PROTEIN: heat shock cognate 71 kDa protein-like [K03283]
* HSPA1A (121489039): heat shock 70 kDa protein 1A [K03283]
* 121489045: heat shock 70 kDa protein 1 [K03283]
* 121492139: LOW QUALITY PROTEIN: heat shock cognate 71 kDa protein-like [K03283]
* 121495586: LOW QUALITY PROTEIN: heat shock cognate 71 kDa protein-like [K03283]
* HSPA8 (121499687): heat shock cognate 71 kDa protein [K03283]
* CACNA1A (121495291): voltage-dependent P/Q-type calcium channel subunit alpha-1A isoform X1 [K04344]
* PRKACB (121486651): cAMP-dependent protein kinase catalytic subunit beta isoform X1 [K04345; EC 2.7.11.11]
* PRKACA (121495416): cAMP-dependent protein kinase catalytic subunit alpha [K04345; EC 2.7.11.11]
* GNA12 (121487216): guanine nucleotide-binding protein subunit alpha-12 [K04346]
* GNG12 (121486284): guanine nucleotide-binding protein G(I)/G(S)/G(O) subunit gamma-12 [K04347]
* GNG14 (121495892): putative guanine nucleotide-binding protein G(I)/G(S)/G(O) subunit gamma-14 [K04347]
* PPP3CB (121488319): serine/threonine-protein phosphatase 2B catalytic subunit beta isoform isoform X1 [K04348; EC 3.1.3.16]
* PPP3CA (121493459): serine/threonine-protein phosphatase 2B catalytic subunit alpha isoform isoform X1 [K04348; EC 3.1.3.16]
* PPP3CC (121497400): serine/threonine-protein phosphatase 2B catalytic subunit gamma isoform isoform X1 [K04348; EC 3.1.3.16]
* RASGRF1 (121488985): Ras-specific guanine nucleotide-releasing factor 1 [K04349]
* RASGRP1 (121484511): RAS guanyl-releasing protein 1 [K04350]
* RASA1 (121488649): Ras GTPase-activating protein 1 [K04352]
* RAP1A (121490661): ras-related protein Rap-1A [K04353]
* BDNF (121476611): brain-derived neurotrophic factor [K04355]
* NTF3 (121480253): neurotrophin 3 [K04356]
* EGF (121492863): pro-epidermal growth factor isoform X1 [K04357]
* FGF3 (121471654): fibroblast growth factor 3 [K04358]
* FGF6 (121479729): fibroblast growth factor 6 isoform X1 [K04358]
* FGF16 (121483251): fibroblast growth factor 16 isoform X1 [K04358]
* FGF7 (121484246): fibroblast growth factor 7 isoform X1 [K04358]
* FGF8 (121485347): fibroblast growth factor 8 isoform X1 [K04358]
* FGF18 (121486238): fibroblast growth factor 18 [K04358]
* FGF10 (121488316): fibroblast growth factor 10 [K04358]
* FGF20 (121489733): fibroblast growth factor 20 [K04358]
* FGF5 (121493777): fibroblast growth factor 5 [K04358]
* FGF22 (121496013): fibroblast growth factor 22 isoform X1 [K04358]
* FGF9 (121497953): fibroblast growth factor 9 [K04358]
* FGF17 (121498143): fibroblast growth factor 17 isoform X1 [K04358]
* FGF4 (121501375): fibroblast growth factor 4 [K04358]
* PDGFA (121487555): platelet-derived growth factor subunit A isoform X1 [K04359]
* NTRK2 (121484579): BDNF/NT-3 growth factors receptor isoform X1 [K04360; EC 2.7.10.1]
* EGFR (121471236): epidermal growth factor receptor [K04361; EC 2.7.10.1]
* FGFR1 (121489119): fibroblast growth factor receptor 1 isoform X1 [K04362; EC 2.7.10.1]
* PDGFRA (121472891): platelet-derived growth factor receptor alpha isoform X1 [K04363; EC 2.7.10.1]
* GRB2 (121473934): growth factor receptor-bound protein 2 [K04364]
* BRAF (121489076): serine/threonine-protein kinase B-raf isoform X1 [K04365; EC 2.7.11.1]
* RAF1 (121494281): RAF proto-oncogene serine/threonine-protein kinase isoform X1 [K04366; EC 2.7.11.1]
* MAP2K1 (121484067): dual specificity mitogen-activated protein kinase kinase 1 isoform X1 [K04368; EC 2.7.12.2]
* MAP2K2 (121495470): dual specificity mitogen-activated protein kinase kinase 2 [K04369; EC 2.7.12.2]
* 121483301: ragulator complex protein LAMTOR3 [K04370]
* LAMTOR3 (121493706): ragulator complex protein LAMTOR3 [K04370]
* MAPK1 (121475510): mitogen-activated protein kinase 1 [K04371; EC 2.7.11.24]
* MAPK3 (121486545): mitogen-activated protein kinase 3 [K04371; EC 2.7.11.24]
* MKNK1 (121481543): MAP kinase-interacting serine/threonine-protein kinase 1 isoform X1 [K04372; EC 2.7.11.1]
* MKNK2 (121495603): MAP kinase-interacting serine/threonine-protein kinase 2 [K04372; EC 2.7.11.1]
* RPS6KA6 (121482301): ribosomal protein S6 kinase alpha-6 isoform X1 [K04373; EC 2.7.11.1]
* RPS6KA3 (121482878): ribosomal protein S6 kinase alpha-3 isoform X1 [K04373; EC 2.7.11.1]
* RPS6KA2 (121483704): ribosomal protein S6 kinase alpha-2 isoform X1 [K04373; EC 2.7.11.1]
* RPS6KA1 (121497961): ribosomal protein S6 kinase alpha-1 isoform X1 [K04373; EC 2.7.11.1]
* ATF4 (121492052): cyclic AMP-dependent transcription factor ATF-4 [K04374]
* ELK1 (121483151): ETS domain-containing protein Elk-1 [K04375]
* ELK4 (121472361): ETS domain-containing protein Elk-4 [K04376]
* MYC (121499098): myc proto-oncogene protein isoform X1 [K04377]
* SRF (121498684): serum response factor [K04378]
* FOS (121493811): proto-oncogene c-Fos [K04379]
* MAPT (121472963): microtubule-associated protein tau isoform X1 [K04380]
* STMN1 (121496508): stathmin [K04381]
* IL1A (121491336): interleukin-1 alpha [K04383]
* IL1R1 (121490366): interleukin-1 receptor type 1 isoform X1 [K04386]
* TGFBR2 (121478523): TGF-beta receptor type-2 isoform X1 [K04388; EC 2.7.11.30]
* FASLG (121498932): tumor necrosis factor ligand superfamily member 6 [K04389]
* 121475736: tumor necrosis factor receptor superfamily member 6-like [K04390]
* CD14 (121498241): monocyte differentiation antigen CD14 [K04391]
* 121479474: ras-related C3 botulinum toxin substrate 1-like [K04392]
* RAC1 (121486443): ras-related C3 botulinum toxin substrate 1 isoform X1 [K04392]
* 121484133: cell division control protein 42 homolog [K04393]
* 121496975: cell division control protein 42 homolog [K04393]
* CDC42 (121497282): cell division control protein 42 homolog isoform X1 [K04393]
* GADD45G (121479706): growth arrest and DNA damage-inducible protein GADD45 gamma [K04402]
* GADD45A (121486283): growth arrest and DNA damage-inducible protein GADD45 alpha [K04402]
* GADD45B (121495322): growth arrest and DNA damage-inducible protein GADD45 beta [K04402]
* TAB1 (121490803): TAK1-binding protein 1 [K04403]
* TAB2 (121482257): TAK1-binding protein 2 [K04404]
* ECSIT (121495628): evolutionarily conserved signaling intermediate in Toll pathway [K04405]
* MAP4K3 (121491305): mitogen-activated protein kinase kinase kinase kinase 3 isoform X1 [K04406; EC 2.7.11.1]
* PASD1 (121482706): LOW QUALITY PROTEIN: circadian clock protein PASD1 [K04407; EC 2.7.11.1]
* MAP4K4 (121491265): mitogen-activated protein kinase kinase kinase kinase 4 isoform X1 [K04407; EC 2.7.11.1]
* MAP4K1 (121479946): mitogen-activated protein kinase kinase kinase kinase 1 isoform X1 [K04408; EC 2.7.11.1]
* PAK1 (121476444): serine/threonine-protein kinase PAK 1 [K04409; EC 2.7.11.1]
* PAK2 (121473776): serine/threonine-protein kinase PAK 2 [K04410; EC 2.7.11.1]
* STK4 (121478098): serine/threonine kinase 4 [K04411]
* STK3 (121498796): serine/threonine-protein kinase 3 isoform X1 [K04412]
* MAP4K2 (121501611): mitogen-activated protein kinase kinase kinase kinase 2 isoform X1 [K04414; EC 2.7.11.1]
* MAP3K8 (121498006): mitogen-activated protein kinase kinase kinase 8 isoform X1 [K04415; EC 2.7.11.25]
* MAP3K1 (121497450): mitogen-activated protein kinase kinase kinase 1 isoform X1 [K04416; EC 2.7.11.25]
* MAP3K9 (121493506): mitogen-activated protein kinase kinase kinase 9 isoform X1 [K04417; EC 2.7.11.25]
* MAP3K10 (121484923): LOW QUALITY PROTEIN: mitogen-activated protein kinase kinase kinase 10 [K04418; EC 2.7.11.25]
* MAP3K11 (121471327): mitogen-activated protein kinase kinase kinase 11 [K04419; EC 2.7.11.25]
* MAP3K2 (121481972): mitogen-activated protein kinase kinase kinase 2 isoform X1 [K04420; EC 2.7.11.25]
* MAP3K3 (121473381): mitogen-activated protein kinase kinase kinase 3 [K04421; EC 2.7.11.25]
* MAP3K13 (121477477): mitogen-activated protein kinase kinase kinase 13 [K04422; EC 2.7.11.25]
* MAP3K12 (121480332): mitogen-activated protein kinase kinase kinase 12 [K04423; EC 2.7.11.25]
* MAP3K20 (121471305): mitogen-activated protein kinase kinase kinase 20 isoform X1 [K04424; EC 2.7.11.25]
* MAP3K6 (121497808): mitogen-activated protein kinase kinase kinase 6 [K04425; EC 2.7.11.25]
* MAP3K5 (121481859): mitogen-activated protein kinase kinase kinase 5 [K04426; EC 2.7.11.25]
* MAP3K7 (121496257): mitogen-activated protein kinase kinase kinase 7 isoform X1 [K04427; EC 2.7.11.25]
* MAP3K4 (121484094): mitogen-activated protein kinase kinase kinase 4 isoform X1 [K04428; EC 2.7.11.25]
* TAOK1 (121472797): serine/threonine-protein kinase TAO1 isoform X1 [K04429; EC 2.7.11.1]
* TAOK3 (121475495): serine/threonine-protein kinase TAO3 isoform X1 [K04429; EC 2.7.11.1]
* TAOK2 (121486412): serine/threonine-protein kinase TAO2 isoform X1 [K04429; EC 2.7.11.1]
* MAP2K4 (121499547): dual specificity mitogen-activated protein kinase kinase 4 [K04430; EC 2.7.12.2]
* MAP2K7 (121495379): dual specificity mitogen-activated protein kinase kinase 7 isoform X1 [K04431; EC 2.7.12.2]
* MAP2K3 (121499935): dual specificity mitogen-activated protein kinase kinase 3 [K04432; EC 2.7.12.2]
* MAP2K6 (121473314): dual specificity mitogen-activated protein kinase kinase 6 isoform X1 [K04433; EC 2.7.12.2]
* MAPK8IP1 (121471302): mitogen-activated protein kinase 8 interacting protein 1 [K04434]
* MAPK8IP3 (121486517): mitogen-activated protein kinase 8 interacting protein 3 [K04436]
* FLNA (121482823): filamin-A isoform X1 [K04437]
* CRK (121473371): adapter molecule crk isoform X1 [K04438]
* CRKL (121475542): crk-like protein [K04438]
* ARRB1 (121476058): beta-arrestin [K04439]
* ARRB2 (121501027): beta-arrestin [K04439]
* MAPK8 (121482830): mitogen-activated protein kinase 8 isoform X1 [K04440; EC 2.7.11.24]
* MAPK10 (121493739): mitogen-activated protein kinase 10 isoform X1 [K04440; EC 2.7.11.24]
* MAPK9 (121494640): mitogen-activated protein kinase 9 isoform X1 [K04440; EC 2.7.11.24]
* MAPK14 (121482054): mitogen-activated protein kinase 14 isoform X1 [K04441; EC 2.7.11.24]
* MAPK13 (121485950): mitogen-activated protein kinase 13 isoform X1 [K04441; EC 2.7.11.24]
* MAPK11 (121491672): mitogen-activated protein kinase 11 isoform X1 [K04441; EC 2.7.11.24]
* MAPK12 (121491673): mitogen-activated protein kinase 12 isoform X1 [K04441; EC 2.7.11.24]
* MAPKAPK5 (121475349): MAP kinase-activated protein kinase 5 isoform X1 [K04442; EC 2.7.11.1]
* MAPKAPK2 (121492957): MAP kinase-activated protein kinase 2 [K04443; EC 2.7.11.1]
* MAPKAPK3 (121495653): MAP kinase-activated protein kinase 3 isoform X1 [K04444; EC 2.7.11.1]
* RPS6KA5 (121493358): ribosomal protein S6 kinase alpha-5 isoform X1 [K04445; EC 2.7.11.1]
* NFATC1 (121481950): nuclear factor of activated T-cells, cytoplasmic 1 isoform X1 [K04446]
* JUN (121500205): transcription factor AP-1 [K04448]
* JUND (121495943): transcription factor jun-D [K04449]
* ATF2 (121501564): cyclic AMP-dependent transcription factor ATF-2 isoform X1 [K04450]
* TP53 (121499929): cellular tumor antigen p53 [K04451]
* DDIT3 (121491175): DNA damage-inducible transcript 3 protein [K04452]
* MAX (121493521): protein max isoform X1 [K04453]
* MEF2C (121490139): MADS-box transcription enhancer factor 2C [K04454]
* HSPB1 (121488201): heat shock protein beta-1 [K04455]
* AKT2 (121482033): RAC-beta serine/threonine-protein kinase [K04456; EC 2.7.11.1]
* 121482375: LOW QUALITY PROTEIN: RAC-gamma serine/threonine-protein kinase-like [K04456; EC 2.7.11.1]
* AKT3 (121488903): RAC-gamma serine/threonine-protein kinase isoform X1 [K04456; EC 2.7.11.1]
* AKT1 (121493415): RAC-alpha serine/threonine-protein kinase [K04456; EC 2.7.11.1]
* PPM1A (121492785): protein phosphatase 1A isoform X1 [K04457; EC 3.1.3.16]
* PTPRR (121492169): receptor-type tyrosine-protein phosphatase R isoform X1 [K04458; EC 3.1.3.48]
* DUSP8 (121471868): dual specificity protein phosphatase 8 isoform X1 [K04459; EC 3.1.3.16, 3.1.3.48]
* DUSP16 (121480061): dual specificity protein phosphatase 16 [K04459; EC 3.1.3.16, 3.1.3.48]
* DUSP5 (121485751): dual specificity protein phosphatase 5 [K04459; EC 3.1.3.16, 3.1.3.48]
* DUSP4 (121489903): dual specificity protein phosphatase 4 [K04459; EC 3.1.3.16, 3.1.3.48]
* DUSP2 (121491337): dual specificity protein phosphatase 2 [K04459; EC 3.1.3.16, 3.1.3.48]
* DUSP7 (121495887): dual specificity protein phosphatase 7 [K04459; EC 3.1.3.16, 3.1.3.48]
* PPP5C (121485656): serine/threonine-protein phosphatase 5 [K04460; EC 3.1.3.16]
* PPM1B (121490698): protein phosphatase 1B isoform X1 [K04461; EC 3.1.3.16]
* MECOM (121477369): histone-lysine N-methyltransferase MECOM isoform X1 [K04462; EC 2.1.1.367]
* MAP2K5 (121485325): dual specificity mitogen-activated protein kinase kinase 5 isoform X1 [K04463; EC 2.7.12.2]
* MAPK7 (121499670): mitogen-activated protein kinase 7 [K04464; EC 2.7.11.24]
* NR4A1 (121480247): nuclear receptor subfamily 4 group A member 1 [K04465]
* MAP3K14 (121473037): mitogen-activated protein kinase kinase kinase 14 [K04466; EC 2.7.11.25]
* CHUK (121484113): inhibitor of nuclear factor kappa-B kinase subunit alpha isoform X1 [K04467; EC 2.7.11.10]
* NLK (121473034): serine/threonine-protein kinase NLK [K04468; EC 2.7.11.24]
* NFKB2 (121484137): nuclear factor NF-kappa-B p100 subunit isoform X1 [K04469]
* IL1B (121490494): interleukin-1 beta [K04519]
* INS (121471415): insulin [K04526]
* INSR (121494318): insulin receptor isoform X1 [K04527; EC 2.7.10.1]
* TGFBR1 (121495382): TGF-beta receptor type-1 isoform X1 [K04674; EC 2.7.11.30]
* MYD88 (121478665): myeloid differentiation primary response protein MyD88 [K04729]
* IRAK1 (121483388): interleukin-1 receptor-associated kinase 1 isoform X1 [K04730; EC 2.7.11.1]
* IRAK4 (121479634): interleukin-1 receptor-associated kinase 4 isoform X1 [K04733; EC 2.7.11.1]
* RELA (121471268): transcription factor p65 isoform X1 [K04735]
* CACNA1B (121473438): voltage-dependent N-type calcium channel subunit alpha-1B isoform X1 [K04849]
* CACNA1C (121479835): voltage-dependent L-type calcium channel subunit alpha-1C isoform X1 [K04850]
* CACNA1D (121494863): voltage-dependent L-type calcium channel subunit alpha-1D isoform X1 [K04851]
* CACNA1E (121501019): voltage-dependent calcium channel R type alpha-1E [K04852]
* CACNA1F (121483414): voltage-dependent L-type calcium channel subunit alpha-1F isoform X1 [K04853]
* CACNA1G (121472791): voltage-dependent calcium channel T type alpha-1G [K04854]
* CACNA1H (121486675): voltage-dependent calcium channel T type alpha-1H [K04855]
* CACNA1I (121491727): voltage-dependent calcium channel T type alpha-1I [K04856]
* CACNA1S (121493117): voltage-dependent L-type calcium channel subunit alpha-1S isoform X1 [K04857]
* CACNA2D1 (121471833): voltage-dependent calcium channel alpha-2/delta-1 [K04858]
* CACNA2D2 (121494622): voltage-dependent calcium channel alpha-2/delta-2 [K04859]
* CACNA2D3 (121495293): voltage-dependent calcium channel alpha-2/delta-3 [K04860]
* CACNA2D4 (121480394): voltage-dependent calcium channel alpha-2/delta-4 [K04861]
* CACNB1 (121473900): voltage-dependent calcium channel beta-1 [K04862]
* CACNB2 (121497843): voltage-dependent calcium channel beta-2 [K04863]
* CACNB4 (121482149): voltage-dependent calcium channel beta-4 [K04865]
* CACNG1 (121472581): voltage-dependent calcium channel gamma-1 [K04866]
* CACNG2 (121491434): voltage-dependent calcium channel gamma-2 [K04867]
* CACNG3 (121487741): voltage-dependent calcium channel gamma-3 [K04868]
* CACNG4 (121472688): voltage-dependent calcium channel gamma-4 [K04869]
* CACNG5 (121473537): voltage-dependent calcium channel gamma-5 [K04870]
* CACNG6 (121480536): voltage-dependent calcium channel gamma-6 [K04871]
* CACNG7 (121481170): voltage-dependent calcium channel gamma-7 [K04872]
* CACNG8 (121485069): voltage-dependent calcium channel gamma-8 [K04873]
* ERBB2 (121473120): receptor tyrosine-protein kinase erbB-2 isoform X1 [K05083; EC 2.7.10.1]
* ERBB3 (121490972): receptor tyrosine-protein kinase erbB-3 [K05084; EC 2.7.10.1]
* ERBB4 (121480598): receptor tyrosine-protein kinase erbB-4 isoform X1 [K05085; EC 2.7.10.1]
* IGF1R (121490029): insulin-like growth factor 1 receptor isoform X1 [K05087; EC 2.7.10.1]
* PDGFRB (121486777): platelet-derived growth factor receptor beta isoform X1 [K05089; EC 2.7.10.1]
* CSF1R (121487635): macrophage colony-stimulating factor 1 receptor [K05090; EC 2.7.10.1]
* KIT (121473772): mast/stem cell growth factor receptor Kit isoform X1 [K05091; EC 2.7.10.1]
* FLT3 (121498207): receptor-type tyrosine-protein kinase FLT3 isoform X1 [K05092; EC 2.7.10.1]
* FGFR2 (121484320): fibroblast growth factor receptor 2 isoform X1 [K05093; EC 2.7.10.1]
* FGFR3 (121489705): fibroblast growth factor receptor 3 isoform X1 [K05094; EC 2.7.10.1]
* FGFR4 (121488199): fibroblast growth factor receptor 4 [K05095; EC 2.7.10.1]
* FLT1 (121496478): vascular endothelial growth factor receptor 1 isoform X1 [K05096; EC 2.7.10.1]
* FLT4 (121494999): vascular endothelial growth factor receptor 3 [K05097; EC 2.7.10.1]
* KDR (121473247): vascular endothelial growth factor receptor 2 [K05098; EC 2.7.10.1]
* MET (121474658): hepatocyte growth factor receptor isoform X1 [K05099; EC 2.7.10.1]
* EPHA2 (121497510): ephrin type-A receptor 2 [K05103; EC 2.7.10.1]
* TEK (121494752): angiopoietin-1 receptor isoform X1 [K05121; EC 2.7.10.1]
* RET (121485367): proto-oncogene tyrosine-protein kinase receptor Ret isoform X1 [K05126; EC 2.7.10.1]
* VEGFA (121486776): vascular endothelial growth factor A [K05448]
* VEGFD (121483299): vascular endothelial growth factor D [K05449]
* VEGFC (121489397): vascular endothelial growth factor C [K05449]
* PDGFC (121481069): platelet-derived growth factor C isoform X1 [K05450]
* PDGFD (121499558): platelet-derived growth factor D isoform X1 [K05450]
* GDNF (121486258): glial cell derived neurotrophic factor [K05452]
* CSF1 (121487528): macrophage colony-stimulating factor 1 isoform X1 [K05453]
* FLT3LG (121484866): fms-related tyrosine kinase 3 ligand [K05454]
* IGF1 (121481162): insulin-like growth factor I isoform X1 [K05459]
* HGF (121471954): hepatocyte growth factor isoform X1 [K05460]
* KITLG (121481201): kit ligand isoform X1 [K05461]
* EFNA3 (121485809): ephrin-A3 isoform X1 [K05462]
* EFNA5 (121489215): ephrin-A5 isoform X1 [K05462]
* EFNA2 (121494203): ephrin-A2 [K05462]
* EFNA1 (121495905): ephrin-A1 [K05462]
* ANGPT1 (121498809): angiopoietin-1 isoform X1 [K05465]
* ANGPT2 (121489212): angiopoietin-2 isoform X1 [K05466]
* ANGPT4 (121478289): angiopoietin-4 isoform X1 [K05467]
* CDC25B (121478351): M-phase inducer phosphatase 2 isoform X1 [K05866; EC 3.1.3.48]
* PPP3R1 (121490871): calcineurin subunit B type 1 [K06268]
* PPP3R2 (121495449): calcineurin subunit B type 2 [K06268]
* IKBKB (121489510): inhibitor of nuclear factor kappa-B kinase subunit beta isoform X1 [K07209; EC 2.7.11.10]
* IKBKG (121482779): NF-kappa-B essential modulator isoform X1 [K07210]
* KRAS (121479900): GTPase KRas isoform X1 [K07827]
* NRAS (121491321): GTPase NRas [K07828]
* RRAS (121485834): ras-related protein R-Ras [K07829]
* RRAS2 (121476254): Ras-related protein R-Ras2 [K07830]
* 121482551: Ras-related protein R-Ras2 [K07830]
* MRAS (121478704): ras-related protein M-Ras isoform X1 [K07831]
* 121476667: ras-related protein Rap-1b-like [K07836]
* RAP1B (121491095): ras-related protein Rap-1b [K07836]
* RAC2 (121490389): ras-related C3 botulinum toxin substrate 2 isoform X1 [K07860]
* RAC3 (121473005): ras-related C3 botulinum toxin substrate 3 isoform X1 [K07861]
* RAPGEF2 (121481097): rap guanine nucleotide exchange factor 2 isoform X1 [K08018]
* NF1 (121474134): neurofibromin 1 [K08052]
* RASA2 (121478867): Ras GTPase-activating protein 2 [K08053]
* TGFA (121490441): protransforming growth factor alpha [K08774]
* ARAF (121483180): serine/threonine-protein kinase A-Raf isoform X1 [K08845; EC 2.7.11.1]
* AREG (121473607): amphiregulin [K09782]
* EREG (121472687): proepiregulin [K09784]
* RASGRF2 (121489355): Ras-specific guanine nucleotide-releasing factor 2 [K12326]
* RASGRP2 (121501819): RAS guanyl-releasing protein 2 isoform X1 [K12361]
* RASGRP3 (121491177): ras guanyl-releasing protein 3 [K12362]
* RASGRP4 (121485211): RAS guanyl-releasing protein 4 [K12363]
* NTF4 (121484917): neurotrophin 4 [K12457]
* TGFB1 (121485274): transforming growth factor beta-1 proprotein isoform X1 [K13375]
* TGFB2 (121471376): transforming growth factor beta-2 proprotein isoform X1 [K13376]
* TGFB3 (121493196): transforming growth factor beta-3 proprotein [K13377]
* IGF2 (121471414): insulin-like growth factor II isoform X1 [K13769]
* PLA2G4A (121473357): cytosolic phospholipase A2 isoform X1 [K16342; EC 3.1.1.4]
* PLA2G4F (121477473): cytosolic phospholipase A2 zeta [K16342; EC 3.1.1.4]
* 121484241: cytosolic phospholipase A2 beta-like isoform X1 [K16342; EC 3.1.1.4]
* PLA2G4D (121485280): cytosolic phospholipase A2 delta [K16342; EC 3.1.1.4]
* PLA2G4E (121485788): cytosolic phospholipase A2 epsilon isoform X1 [K16342; EC 3.1.1.4]
* RPS6KA4 (121472193): ribosomal protein S6 kinase alpha-4 isoform X1 [K16510; EC 2.7.11.1]
* VEGFB (121471253): vascular endothelial growth factor B isoform X1 [K16858]
* PGF (121493888): placenta growth factor isoform X1 [K16859]
* NFATC3 (121499454): nuclear factor of activated T-cells, cytoplasmic 3 isoform X1 [K17333]
* PDGFB (121491690): platelet-derived growth factor subunit B isoform X1 [K17386]
* MAP3K21 (121486902): mitogen-activated protein kinase kinase kinase 21 isoform X1 [K17534; EC 2.7.11.25]
* DUSP3 (121473467): dual specificity protein phosphatase 3 [K17614; EC 3.1.3.16, 3.1.3.48]
* PTPN5 (121475911): tyrosine-protein phosphatase non-receptor type 5 isoform X1 [K18018; EC 3.1.3.48]
* PTPN7 (121497309): tyrosine-protein phosphatase non-receptor type 7 isoform X1 [K18019; EC 3.1.3.48]
* FGF1 (121496849): fibroblast growth factor 1 isoform X1 [K18496]
* FGF2 (121493095): fibroblast growth factor 2 isoform X1 [K18497]
* DUSP9 (121482328): dual specificity protein phosphatase 9 isoform X1 [K18498; EC 3.1.3.16, 3.1.3.48]
* PRKCB (121487652): protein kinase C beta type isoform X1 [K19662; EC 2.7.11.13]
* PRKCG (121480810): protein kinase C gamma type [K19663; EC 2.7.11.13]
* DUSP10 (121501713): dual specificity protein phosphatase 10 [K20216; EC 3.1.3.16, 3.1.3.48]
* DUSP1 (121488137): dual specificity protein phosphatase 1 [K21278; EC 3.1.3.16, 3.1.3.48]
* DUSP6 (121481514): dual specificity protein phosphatase 6 [K21946; EC 3.1.3.16, 3.1.3.48]
* FGF23 (121480100): fibroblast growth factor 23 [K22428]
* FGF21 (121484859): fibroblast growth factor 21 [K22429]
* FGF19 (121471655): fibroblast growth factor 19 [K22603]
* 121495413: neurturin [K25414]
* NRTN (121496216): neurturin [K25414]
* ARTN (121481114): artemin [K25415]
* PSPN (121496079): persephin [K25416]
